Alanine biosynthesis III

Organism: Cannabis sativa subsp. indica
Source: Plant Reactome R-CSK-1119319; GO: alanine biosynthetic process (GO:0006523)

Inferred computationally, by protein orthology, from the curated rice pathway; names of forms and residue numbers follow that pathway's proteins.

Parent pathway: Amino acid biosynthesis

Steps (the source gives no order):

Step 1. Conversion of L-Cys to L-Ala
Equation: a protein L-cysteine + L-Cys → L-Ala + a protein-S-sulfanylcysteine
Location: mitochondrial matrix
Catalysed by: PK02942.1, cysteine desulfurase activity (EC 2.8.1.7)
Where:
  L-Cys = L-cysteine zwitterion
  L-Ala = L-alanine zwitterion

Step 2. protein L-cysteine+ free L-cysteine->protein-S-sulfanylcysteine+L-alanine plastidic
Equation: a protein L-cysteine + L-Cys → a protein-S-sulfanylcysteine + L-Ala
Location: plastid stroma
Catalysed by: PK19559.1, cysteine desulfurase activity (EC 2.8.1.7)

Members (2): PK02942.1, PK19559.1